NAD(+) biosynthesis in Acidilobus saccharovorans 345-15

Class: Cofactor biosynthesis. Proteins placed by automatic annotation (unreviewed entries).

Sub-pathway: NAD(+) from deamido-NAD(+) (ammonia route)
Step 1 of 1: NAD(+) synthase (EC 6.3.1.5). Genes: nadE (ASAC_0274, D9Q043)
  deamido-NAD(+) + NH4(+) + ATP = AMP + diphosphate + NAD(+) + H(+) [RHEA:21188]

Sub-pathway: NAD(+) from nicotinamide D-ribonucleotide
Step 1 of 1: nicotinamide-nucleotide adenylyltransferase (EC 2.7.7.1). Genes: ASAC_0188 (D9PZV7), ASAC_0280 (D9Q049)
  beta-nicotinamide D-ribonucleotide + ATP + H(+) = diphosphate + NAD(+) [RHEA:21360]

Sub-pathway: nicotinate D-ribonucleotide from nicotinate
Step 1 of 1: nicotinate phosphoribosyltransferase (EC 6.3.4.21). Genes: ASAC_1158 (D9Q2M5)
  5-phospho-alpha-D-ribose 1-diphosphate + nicotinate + ATP + H2O = nicotinate beta-D-ribonucleotide + ADP + phosphate + diphosphate [RHEA:36163]
